Pathway: Prolactin signaling pathway - Mirounga leonina (Southern elephant seal)
KEGG pathway mlx04917
Organism: Mirounga leonina (Southern elephant seal) (Eukaryotes > Animals > Mammals > Carnivora)
The steps and any description are KEGG's general ones. This genome's genes are matched to them by orthology.
Class: Organismal Systems > Endocrine system

## Interactions and regulation (reference wiring, genes placed by orthology)
* PRL activates 118006337 [PRLR]/118006470 [PRLR].
* 118006337 [PRLR]/118006470 [PRLR] activates JAK2.
* JAK2 activates SHC1 group (SHC1, SHC2, SHC3, SHC4).
* SHC1 group activates SRC and GRB2.
* SRC activates PIK3CB group (PIK3CB, PIK3CA, PIK3CD, PIK3R2, PIK3R1, PIK3R3).
* PIK3CB group activates Phosphatidylinositol-3,4,5-trisphosphate.
* Phosphatidylinositol-3,4,5-trisphosphate activates AKT1/AKT3/AKT2.
* AKT1/AKT3/AKT2 inhibits FOXO3 by phosphorylation.
* FOXO3 induces expression of GALT.
* GRB2 activates SOS2/SOS1.
* SOS2/SOS1 activates HRAS/KRAS/NRAS.
* HRAS/KRAS/NRAS activates RAF1 and MAPK8/MAPK9/118010368 [JNK].
* MAPK8/MAPK9/118010368 [JNK] activates MAPK11 group (MAPK11, MAPK12, MAPK13, MAPK14).
* MAPK11 group activates MAPK3/MAPK1.
* MAPK3/MAPK1 indirectly activates FOS.
* FOS induces expression of CCND1.
* RAF1 activates MAP2K1/MAP2K2 by phosphorylation.
* RAF1 activates PIK3CB group.
* RAF1 activates Phosphatidylinositol-3,4,5-trisphosphate.
* AKT1/AKT3/AKT2 inhibits GSK3B by phosphorylation.
* GSK3B inhibits CCND1 by phosphorylation.
* MAP2K1/MAP2K2 activates MAPK3/MAPK1 by phosphorylation.
* JAK2 activates STAT1 group (STAT1, STAT3, STAT5B, 118024912 [STAT5A]).
* STAT1 group induces expression of CCND1, CISH, TNFSF11, 118024563 [WAP], ELF5, CSN2, LHCGR, ESR1/ESR2, IRF1, TH, 118006337 [PRLR]/118006470 [PRLR], SLC2A2, GCK, CCND2 and INS.
* CISH inhibits 118006337 [PRLR]/118006470 [PRLR].
* SOCS1 group (SOCS1, SOCS2, SOCS3, SOCS4, SOCS5, SOCS6, SOCS7) inhibits JAK2 and STAT1 group.
* TNFSF11 activates TNFRSF11A.
* TNFRSF11A indirectly activates NFKB1/RELA.
* NFKB1/RELA induces expression of CCND1.
* CGA/117997963 [LHB] activates LHCGR.
* LHCGR indirectly activates 118025661 [CYP17A].

## Genes
* TH (118015655): tyrosine 3-monooxygenase isoform X1 [K00501; EC 1.14.16.2]
* 118025661: steroid 17alpha-monooxygenase / 17alpha-hydroxyprogesterone deacetylase [K00512; EC 1.14.14.19, 1.14.14.32]
* PIK3CB (118004424): phosphatidylinositol 4,5-bisphosphate 3-kinase catalytic subunit beta isoform [K00922; EC 2.7.1.153]
* PIK3CA (118006556): phosphatidylinositol 4,5-bisphosphate 3-kinase catalytic subunit alpha isoform [K00922; EC 2.7.1.153]
* PIK3CD (118020028): phosphatidylinositol 4,5-bisphosphate 3-kinase catalytic subunit delta isoform isoform X1 [K00922; EC 2.7.1.153]
* GALT (118017999): UDPglucose--hexose-1-phosphate uridylyltransferase [K00965; EC 2.7.7.12]
* NFKB1 (118027047): nuclear factor NF-kappa-B p105 subunit isoform X1 [K02580]
* PIK3R2 (118006042): phosphatidylinositol 3-kinase regulatory subunit beta [K02649]
* PIK3R1 (118016863): phosphatidylinositol 3-kinase regulatory subunit alpha isoform X1 [K02649]
* PIK3R3 (118019468): phosphatidylinositol 3-kinase regulatory subunit gamma [K02649]
* HRAS (118016228): GTPase HRas isoform X1 [K02833]
* GSK3B (118007057): glycogen synthase kinase-3 beta isoform X1 [K03083; EC 2.7.11.26]
* SOS2 (118002069): son of sevenless homolog 2 isoform X1 [K03099]
* SOS1 (118007794): son of sevenless homolog 1 [K03099]
* LHCGR (118007465): lutropin-choriogonadotropic hormone receptor [K04248]
* GRB2 (118024273): growth factor receptor-bound protein 2 [K04364]
* RAF1 (118005431): RAF proto-oncogene serine/threonine-protein kinase isoform X1 [K04366; EC 2.7.11.1]
* MAP2K1 (118003336): dual specificity mitogen-activated protein kinase kinase 1 isoform X1 [K04368; EC 2.7.12.2]
* MAP2K2 (118004882): dual specificity mitogen-activated protein kinase kinase 2 [K04369; EC 2.7.12.2]
* MAPK3 (117999637): mitogen-activated protein kinase 3 isoform X1 [K04371; EC 2.7.11.24]
* MAPK1 (117999826): mitogen-activated protein kinase 1 isoform X1 [K04371; EC 2.7.11.24]
* FOS (118002212): proto-oncogene c-Fos [K04379]
* 118010368: mitogen-activated protein kinase 10 isoform X1 [K04440; EC 2.7.11.24]
* MAPK8 (118022776): mitogen-activated protein kinase 8 isoform X1 [K04440; EC 2.7.11.24]
* MAPK9 (118026506): mitogen-activated protein kinase 9 isoform X1 [K04440; EC 2.7.11.24]
* MAPK11 (117997742): mitogen-activated protein kinase 11 isoform X1 [K04441; EC 2.7.11.24]
* MAPK12 (117997743): mitogen-activated protein kinase 12 [K04441; EC 2.7.11.24]
* MAPK13 (118001095): mitogen-activated protein kinase 13 [K04441; EC 2.7.11.24]
* MAPK14 (118001265): mitogen-activated protein kinase 14 isoform X1 [K04441; EC 2.7.11.24]
* JAK2 (118026348): tyrosine-protein kinase JAK2 isoform X1 [K04447; EC 2.7.10.2]
* AKT1 (118002024): RAC-alpha serine/threonine-protein kinase [K04456; EC 2.7.11.1]
* AKT3 (118014553): RAC-gamma serine/threonine-protein kinase isoform X1 [K04456; EC 2.7.11.1]
* AKT2 (118022658): RAC-beta serine/threonine-protein kinase isoform X1 [K04456; EC 2.7.11.1]
* CCND1 (118016166): G1/S-specific cyclin-D1 [K04503]
* INS (118015656): insulin [K04526]
* STAT3 (118024910): signal transducer and activator of transcription 3 isoform X1 [K04692]
* SOCS1 (118021940): suppressor of cytokine signaling 1 [K04694]
* SOCS2 (117998887): suppressor of cytokine signaling 2 [K04695]
* SOCS3 (118024211): suppressor of cytokine signaling 3 [K04696]
* SOCS4 (118002023): suppressor of cytokine signaling 4 [K04697]
* SOCS5 (118008168): suppressor of cytokine signaling 5 [K04698]
* SOCS6 (118004652): suppressor of cytokine signaling 6 [K04699]
* SOCS7 (118024824): suppressor of cytokine signaling 7 isoform X1 [K04699]
* CISH (118005291): cytokine-inducible SH2-containing protein [K04701]
* RELA (118016059): transcription factor p65 [K04735]
* 118006337: prolactin receptor [K05081]
* 118006470: prolactin receptor [K05081]
* TNFRSF11A (118004720): tumor necrosis factor receptor superfamily member 11A [K05147]
* PRL (117997464): prolactin isoform X1 [K05439]
* TNFSF11 (118009176): tumor necrosis factor ligand superfamily member 11 [K05473]
* SRC (118011463): proto-oncogene tyrosine-protein kinase Src [K05704; EC 2.7.10.2]
* SHC1 (118013864): SHC-transforming protein 1 isoform X1 [K06279]
* SLC2A2 (118000275): solute carrier family 2, facilitated glucose transporter member 2 [K07593]
* KRAS (118025572): GTPase KRas isoform X1 [K07827]
* NRAS (118000495): GTPase NRas [K07828]
* 117997963: lutropin subunit beta [K08521]
* CGA (118000682): glycoprotein hormones alpha chain [K08522]
* ESR1 (118001078): estrogen receptor [K08550]
* ESR2 (118002390): estrogen receptor beta isoform X1 [K08551]
* FOXO3 (118001573): forkhead box protein O3 [K09408]
* IRF1 (118016621): interferon regulatory factor 1 isoform X1 [K09444]
* CCND2 (118025766): G1/S-specific cyclin-D2 [K10151]
* STAT1 (118012204): signal transducer and activator of transcription 1-alpha/beta [K11220]
* 118024912: signal transducer and activator of transcription 5A [K11223]
* STAT5B (118024913): signal transducer and activator of transcription 5B isoform X1 [K11224]
* GCK (118024577): hexokinase-4 [K12407; EC 2.7.1.2]
* ELF5 (118015755): ETS-related transcription factor Elf-5 isoform X1 [K17101]
* 118024563: whey acidic protein [K17106]
* CSN2 (118010859): beta-casein [K17107]
* SHC2 (118004996): SHC-transforming protein 2 isoform X1 [K17447]
* SHC3 (118026255): SHC-transforming protein 3 [K17448]
* SHC4 (118002971): SHC-transforming protein 4 [K17449]
